Urate degradation in Parambassis ranga

Class: Purine metabolism. Proteins placed by automatic annotation (unreviewed entries).

Sub-pathway: (S)-allantoin from urate
Step 1 of 3: factor independent urate hydroxylase (EC 1.7.3.3). Genes: uox (A0A6P7I3G1)
  urate + O2 + H2O = 5-hydroxyisourate + H2O2 [RHEA:21368]
Step 3 of 3: 2-oxo-4-hydroxy-4-carboxy-5-ureidoimidazoline decarboxylase (EC 4.1.1.97). Genes: urad (A0A6P7KFZ8)
  5-hydroxy-2-oxo-4-ureido-2,5-dihydro-1H-imidazole-5-carboxylate + H(+) = (S)-allantoin + CO2 [RHEA:26301]
